Organism: Davidia involucrata
Source: MapMan bin assignment (PLAZA 5.0)

Genes assigned to this bin (3):
- Dinv05277
- Dinv16390
- Dinv29592

MapMan bin: Nutrient uptake > phosphorus assimilation > phosphate signalling > transcription factor (PHR1)
Identifier: 25.3.1.1
Parent bin: Nutrient uptake > phosphorus assimilation > phosphate signalling
